Organism: Strix occidentalis caurina. Proteins placed by automatic annotation (unreviewed entries).

Sub-pathway: GDP-L-fucose from GDP-alpha-D-mannose
Step 1 of 2: GDP-mannose 4,6-dehydratase (EC 4.2.1.47). Genes: ENSSOCG00000011273.1 (A0A8D0FFH6)
  GDP-alpha-D-mannose = GDP-4-dehydro-alpha-D-rhamnose + H2O [RHEA:23820]

Not placed at a step:
Other members. Genes: ENSSOCG00000003195.1 (A0A8D0ERV3)

Pathway: GDP-L-fucose biosynthesis via de novo pathway (nucleotide-sugar biosynthesis) in Strix occidentalis caurina.
